L-histidine biosynthesis in Desulfobulbus propionicus DSM 2032

Class: Amino-acid biosynthesis. Proteins placed by automatic annotation (unreviewed entries).

Sub-pathway: L-histidine from 5-phospho-alpha-D-ribose 1-diphosphate
Step 1 of 9: ATP phosphoribosyltransferase (EC 2.4.2.17). Genes: hisG (Despr_1815, A0A7U3YM90)
  1-(5-phospho-beta-D-ribosyl)-ATP + diphosphate = 5-phospho-alpha-D-ribose 1-diphosphate + ATP [RHEA:18473]
Step 3 of 9: phosphoribosyl-AMP cyclohydrolase (EC 3.5.4.19); phosphoribosyl-ATP diphosphatase (EC 3.6.1.31). Genes: hisI (Despr_1816, A0A7U4DPA9)
  1-(5-phospho-beta-D-ribosyl)-5'-AMP + H2O = 1-(5-phospho-beta-D-ribosyl)-5-[(5-phospho-beta-D-ribosylamino)methylideneamino]imidazole-4-carboxamide [RHEA:20049]
  1-(5-phospho-beta-D-ribosyl)-ATP + H2O = 1-(5-phospho-beta-D-ribosyl)-5'-AMP + diphosphate + H(+) [RHEA:22828]
Step 5 of 9: imidazole glycerol-phosphate synthase (EC 4.3.2.10); glutaminase (EC 3.5.1.2). Genes: hisH (Despr_1027, A0A7U4DNN5)
  5-[(5-phospho-1-deoxy-D-ribulos-1-ylimino)methylamino]-1-(5-phospho-beta-D-ribosyl)imidazole-4-carboxamide + L-glutamine = D-erythro-1-(imidazol-4-yl)glycerol 3-phosphate + 5-amino-1-(5-phospho-beta-D-ribosyl)imidazole-4-carboxamide + L-glutamate + H(+) [RHEA:24793]
  L-glutamine + H2O = L-glutamate + NH4(+) [RHEA:15889]
Step 6 of 9: imidazoleglycerol-phosphate dehydratase (EC 4.2.1.19). Genes: hisB (Despr_0949, A0A7U3YKU7)
  D-erythro-1-(imidazol-4-yl)glycerol 3-phosphate = 3-(imidazol-4-yl)-2-oxopropyl phosphate + H2O [RHEA:11040]
Step 7 of 9: histidinol-phosphate transaminase (EC 2.6.1.9). Genes: hisC (Despr_3168, A0A7U3YQ33), hisC (Despr_3306, A0A7U3YQ83)
  L-histidinol phosphate + 2-oxoglutarate = 3-(imidazol-4-yl)-2-oxopropyl phosphate + L-glutamate [RHEA:23744]
Step 8 of 9: histidinol-phosphatase (EC 3.1.3.15). Genes: Despr_2561 (A0A7U4DQ32)
  L-histidinol phosphate + H2O = L-histidinol + phosphate [RHEA:14465]
Step 9 of 9: histidinol dehydrogenase (EC 1.1.1.23). Genes: hisD (Despr_0907, A0A7U4DNH8)
  L-histidinol + 2 NAD(+) + H2O = L-histidine + 2 NADH + 3 H(+) [RHEA:20641]
